# Solute transport > primary active transport > V-type ATPase complex

Organism: Asparagus officinalis
Source: MapMan bin assignment (PLAZA 5.0)

Solute transport > primary active transport > V-type ATPase complex > membrane V0 subcomplex (10):
evm.TU.AsparagusV1_06.827.V1.1, evm.TU.AsparagusV1_05.3042.V1.1, evm.TU.AsparagusV1_09.955.V1.1, evm.TU.AsparagusV1_02.233.V1.1, evm.TU.AsparagusV1_10.206.V1.1, evm.TU.AsparagusV1_04.365.V1.1, evm.TU.AsparagusV1_01.2092.V1.1, evm.TU.AsparagusV1_10.1820.V1.1, evm.TU.AsparagusV1_10.618.V1.1, evm.TU.AsparagusV1_04.2240.V1.1

Solute transport > primary active transport > V-type ATPase complex > peripheral V1 subcomplex (23):
- evm.TU.AsparagusV1_01.286.V1.1
- evm.TU.AsparagusV1_01.322.V1.1
- evm.TU.AsparagusV1_01.3264.V1.1
- evm.TU.AsparagusV1_02.1318.V1.1
- evm.TU.AsparagusV1_03.3000.V1.1
- evm.TU.AsparagusV1_03.3061.V1.1
- evm.TU.AsparagusV1_04.1402.V1.1
- evm.TU.AsparagusV1_05.21.V1.1
- evm.TU.AsparagusV1_05.2710.V1.1
- evm.TU.AsparagusV1_05.578.V1.1
- evm.TU.AsparagusV1_06.162.V1.1
- evm.TU.AsparagusV1_06.1794.V1.1
- evm.TU.AsparagusV1_07.1672.V1.1
- evm.TU.AsparagusV1_07.2170.V1.1
- evm.TU.AsparagusV1_07.3172.V1.1
- evm.TU.AsparagusV1_07.739.V1.1
- evm.TU.AsparagusV1_08.2739.V1.1
- evm.TU.AsparagusV1_08.2833.V1.1
- evm.TU.AsparagusV1_08.495.V1.1
- evm.TU.AsparagusV1_08.518.V1.1
- evm.TU.AsparagusV1_09.512.V1.1
- evm.TU.AsparagusV1_10.255.V1.1
- evm.TU.AsparagusV1_10.971.V1.1

Solute transport > primary active transport > V-type ATPase complex > assembly factor (VMA21) (1):
- evm.TU.AsparagusV1_03.2630.V1.1

Identifier: 24.1.1
Parent bin: Solute transport > primary active transport
Child terms with annotated genes: Solute transport > primary active transport > V-type ATPase complex > membrane V0 subcomplex (10); Solute transport > primary active transport > V-type ATPase complex > peripheral V1 subcomplex (23); Solute transport > primary active transport > V-type ATPase complex > assembly factor (VMA21) (1)
